D-myo-inositol (1,4,5)-trisphosphate degradation in Undaria pinnatifida
Subsystem of phaeogem Undaria pinnatifida, a genome-scale metabolic model of Undaria pinnatifida. It holds 3 reactions and 12 genes.

1. D-myo-Inositol-1,4,5-trisphosphate 5-phosphohydrolase
   H2O + D-myo-inositol (1,4,5)-trisphosphate → D-myo-inositol (1,4)-bisphosphate + phosphate  (cytosol)
   Genes: (UNPIN0243CG0180) or (UNPIN1253CG0090) or (UNPIN0039CG0190)

2. inositol-1,4-bisphosphate 1-phosphatase
   H2O + D-myo-inositol (1,4)-bisphosphate → phosphate + 1D-myo-inositol 4-monophosphate  (cytosol)
   Genes: (UNPIN0080CG0030) or (UNPIN0449CG0120) or (UNPIN0009CG0890) or (UNPIN0080CG0030 and UNPIN0001CG0130) or (UNPIN0009CG0900) or (UNPIN0009CG0900 and UNPIN0009CG0890)

3. myo-Inositol 4-phosphate phosphahydrolase
   1D-myo-inositol 4-monophosphate + H2O → myo-inositol + phosphate  (cytosol)
   Genes: (UNPIN0210CG0110) or (UNPIN0488CG0050) or (UNPIN0411CG0030) or (UNPIN0372CG0040) or (UNPIN0449CG0120) or (UNPIN0001CG0130)